A KEGG organism pathway
Organism: Spongiibacter nanhainus (Prokaryotes > Bacteria > other Gammaproteobacteria > Spongiibacter)
Genes are placed on KEGG's reference pathway by orthology. The organism may not use every step.
Only part of this genome's gene assignments is listed here.

Reactions:
* 1D-myo-Inositol 3-phosphate => myo-Inositol. 1D-myo-Inositol 3-phosphate + H2O <=> myo-Inositol + Orthophosphate (R01187, EC 3.1.3.25). Catalysed by myo-inositol-1(or 4)-monophosphatase: suhB (I6N98_05360).
* Inositol 1-phosphate => myo-Inositol. Inositol 1-phosphate + H2O <=> myo-Inositol + Orthophosphate (R01185, EC 3.1.3.25). Catalysed by myo-inositol-1(or 4)-monophosphatase: suhB.
* myo-Inositol 4-phosphate => myo-Inositol. myo-Inositol 4-phosphate + H2O <=> myo-Inositol + Orthophosphate (R01186, EC 3.1.3.25). Catalysed by myo-inositol-1(or 4)-monophosphatase: suhB.

The pathway described above: Inositol phosphate metabolism - Spongiibacter nanhainus
KEGG pathway snan00562
Class: Metabolism > Carbohydrate metabolism
